Riboflavin metabolism in Loxodonta africana
Subsystem of 9785 (GEMsforTrophicLevels), a genome-scale metabolic model of Loxodonta africana. It holds 6 reactions and 14 genes.

reaction | equation | compartment | EC | gene rule | PMID
HMR_6509 | FAD + H2O => AMP + FMN + 2 H+ | cytosol | 3.6.1.9, 3.6.1.18 | ENPP3 or ENPP1 | 11579996, 11946484, 1315502, 5636362, 8881717, 9211338
HMR_6507 | FMN + H2O => Pi + riboflavin | cytosol | 3.1.3.2 | ACP4 or ACP1 or ACP3 or PXYLP1 or ACP7 or ACP6 or ACP5 | 12623014, 14630025
HMR_6506 | ATP + riboflavin => ADP + FMN + H+ | cytosol | 2.7.1.26 | ENSLAFG00000030472 or ENSLAFG00000031183 | 12623014, 14630025
HMR_6508 | ATP + FMN + H+ => FAD + PPi | cytosol | 2.7.7.2 | FLAD1 or LENEP | 16643857, 2157358, 6298797
HMR_6510 | FAD + H+ + NADH => FADH2 + NAD+ | cytosol | 1.5.1.38 | - | 10620517
HMR_6511 | FAD + H+ + NADPH => FADH2 + NADP+ | cytosol | 1.5.1.30 | BLVRB | 10620517